Regulon: Bv1_006310_qmia targets
Species: Beta vulgaris
Database: PlantRegMap
Method: promoter scan with the factor's binding motif, no further support

Genes with the motif in their promoter (351):
Bv1_001530_ewdr, Bv1_001610_mupk, Bv1_001810_sads, Bv1_005620_cxoq, Bv1_006620_hsjp, Bv1_010660_uppi, Bv1_010680_pxju, Bv1_011800_wchw, Bv1_011980_dgap, Bv1_012140_dzho, Bv1_012180_ukxf, Bv1_013081z148, Bv1_014000_ssep, Bv1_014740_irxh, Bv1_015160_mddw, Bv1_015370_jopy, Bv1_015950_zugk, Bv1_016140_yake, Bv1_016281z235, Bv1_016620_gxao, Bv1_017880_ztjo, Bv1_020110_dmoz, Bv1_020740_tpwj, Bv1_022600_rysj, Bv1_022680_kism,
Bv1_023321z325, Bv2_025010_tuoc, Bv2_025120_nfyw, Bv2_027170_irgg, Bv2_027260_didh, Bv2_027980_zafx, Bv2_029370_kqsm, Bv2_029610_jhpg, Bv2_030460_sfsu, Bv2_030770_xtfr, Bv2_033940_gupw, Bv2_037020_gwtu, Bv2_037491z440, Bv2_037720_dfgp, Bv2_040601z555, Bv2_042580_eyup, Bv2_042590_mszi, Bv2_043000_wkhc, Bv2_043101z587, Bv2_044760_hzge, Bv2_045230_dzef, Bv2_045350_thnd, Bv2_045841z603, Bv2_046201z618, Bv2_046210_mrcu,
Bv2_046990_twqr, Bv3_048440_nhfp, Bv3_049830_nuup, Bv3_050040_ucqy, Bv3_050540_anne, Bv3_050840_cfum, Bv3_053710_mjjp, Bv3_054760_egom, Bv3_055250_upod, Bv3_055630_uscx, Bv3_056530_zcdc, Bv3_056830_trnf, Bv3_057050_qgaj, Bv3_057360_wpny, Bv3_057880_njpr, Bv3_058000_apng, Bv3_058161z745, Bv3_058220_wpfa, Bv3_059120_jmxz, Bv3_059631z762, Bv3_059770_whti, Bv3_059871z765, Bv3_063101z806, Bv3_063681z808, Bv3_064230_reru,
Bv3_065450_zowy, Bv3_065980_aghz, Bv3_066280_gcwy, Bv3_067780_ufkr, Bv3_067940_utei, Bv3_068020_ojjx, Bv3_068870_autp, Bv3_069081z874, Bv3_069660_swyz, Bv3_070431z926, Bv4_072100_srog, Bv4_072430_sphr, Bv4_072830_guzr, Bv4_073040_eqpu, Bv4_074630_hfpe, Bv4_074700_eewx, Bv4_075020_weus, Bv4_076751z954, Bv4_078100_ecwh, Bv4_078360_ftyu, Bv4_078690_hfym, Bv4_079280_spza, Bv4_080550_xznq, Bv4_082460_iacs, Bv4_082970_qiwq,
Bv4_083720_tjmj, Bv4_084771z1041, Bv4_085160_rgcu, Bv4_085310_xfwu, Bv4_085591z1058, Bv4_085950_eyss, Bv4_086581z1086, Bv4_089230_uzik, Bv4_092070_nsss, Bv4_092641z1159, Bv4_094680_odkh, Bv4_095230_uaax, Bv4_096740_puhw, Bv4_097421z1300, Bv5_097800_wxth, Bv5_097850_qmmk, Bv5_098080_yrdd, Bv5_098300_cwdh, Bv5_099100_cywa, Bv5_099250_gkkj, Bv5_099540_mdqz, Bv5_101000_ujpu, Bv5_103110_knze, Bv5_103820_jmcn, Bv5_104370_ftua,
Bv5_106210_ascn, Bv5_106621z1373, Bv5_108011z1411, Bv5_108170_tozi, Bv5_111580_tfdo, Bv5_112210_piqp, Bv5_112620_uukd, Bv5_112660_moie, Bv5_113190_hhfu, Bv5_113531z1611, Bv5_114220_eeer, Bv5_114240_ieft, Bv5_120130_jnxj, Bv5_123210_exiw, Bv5_123220_nedw, Bv5_123900_rucq, Bv5_123910_xrzm, Bv5_124440_ofsn, Bv5_124470_secq, Bv5_125251z1734, Bv5_126131z1756, Bv5_126431z1773, Bv6_128140_ypan, Bv6_128250_jqgu, Bv6_131740_cpod,
Bv6_134160_azgu, Bv6_134470_cntf, Bv6_134770_pkma, Bv6_135360_hpyz, Bv6_135450_eidi, Bv6_137010_taod, Bv6_138541z1854, Bv6_138551z1855, Bv6_139270_nryx, Bv6_139651z1877, Bv6_140291z1898, Bv6_142010_npsj, Bv6_142260_aptn, Bv6_142961z1992, Bv6_144220_mwza, Bv6_145081z2083, Bv6_145101z2085, Bv6_146680_yqqd, Bv6_147981z2167, Bv6_148240_ajye, Bv6_148520_tzmc, Bv6_149290_awpt, Bv6_149531z2182, Bv6_150010_fowa, Bv6_150610_drkd,
Bv6_151550_nzqf, Bv6_152620_itfs, Bv6_152761z2198, Bv6_153701z2203, Bv6_154710_ftng, Bv6_155311z2208, Bv6_156081z2239, Bv7_157080_ziqc, Bv7_157100_mmtx, Bv7_158520_gjdd, Bv7_159320_ozzi, Bv7_162050_kzoe, Bv7_162180_szrz, Bv7_162210_ifan, Bv7_162270_todi, Bv7_162540_cfhs, Bv7_163300_uort, Bv7_163550_hytx, Bv7_163660_qugz, Bv7_163910_yxco, Bv7_164130_cqoc, Bv7_164481z2417, Bv7_164680_oxfq, Bv7_164691z2434, Bv7_166261z2509,
Bv7_167870_iqgj, Bv7_167891z2563, Bv7_167900_stog, Bv7_168430_nfdn, Bv7_169320_jtrk, Bv7_169461z2582, Bv7_169470_wxpk, Bv7_171130_aeas, Bv7_172280_mipw, Bv7_179850_gkgw, Bv7_179951z2675, Bv7_180410_dcpf, Bv7_180540_gszh, Bv8_183320_zspt, Bv8_183730_khaj, Bv8_183800_eqkn, Bv8_185050_wmqk, Bv8_185910_muwq, Bv8_186190_pnjm, Bv8_186360_okkj, Bv8_186600_imhy, Bv8_186610_hfuo, Bv8_186851z2748, Bv8_187150_ntzf, Bv8_187320_jypn,
Bv8_187410_jyco, Bv8_187561z2780, Bv8_188011z2813, Bv8_189151z2861, Bv8_189811z2892, Bv8_189940_umsr, Bv8_190160_ecxq, Bv8_191510_edfj, Bv8_192090_hjea, Bv8_192310_rykj, Bv8_192960_cqko, Bv8_193990_hpwn, Bv8_195450_qzus, Bv8_196130_qeeq, Bv8_196261z2938, Bv8_197900_eqcf, Bv8_198030_nykx, Bv8_198090_ntou, Bv8_199000_azke, Bv8_199530_hdrr, Bv8_199980_gzsz, Bv8_200330_kiai, Bv8_200460_watq, Bv8_200910_oogy, Bv8_201320_uhez,
Bv8_202200_dwet, Bv9_203890_ffyh, Bv9_204200_xaxt, Bv9_205051z3045, Bv9_205160_jqdw, Bv9_205490_nrph, Bv9_205810_geen, Bv9_207100_waxj, Bv9_207911z3134, Bv9_207911z3136, Bv9_208740_spzu, Bv9_208810_fmuh, Bv9_208890_dcrt, Bv9_209101z3186, Bv9_209141z3190, Bv9_209151z3192, Bv9_209610_zafa, Bv9_209810_firn, Bv9_210660_pdtu, Bv9_212020_ndez, Bv9_212140_cqpp, Bv9_212290_ydxd, Bv9_213611z3297, Bv9_213690_zumo, Bv9_214860_sown,
Bv9_215360_dxfs, Bv9_216040_qsqs, Bv9_216410_wyqo, Bv9_216600_cxit, Bv9_219910_ernf, Bv9_220530_kjew, Bv9_220560_zyfa, Bv9_220730_ohkq, Bv9_222140_pnen, Bv9_223030_hcjt, Bv9_224060_fzdc, Bv9_225801z3374, Bv_000440_pprc, Bv_002620_tqpy, Bv_002950_rknt, Bv_003480_dwsd, Bv_003780_fccd, Bv_004211z137, Bv_004351z143, Bv_004930_txny, Bv_006170_azzk, Bv_006520_rqwr, Bv_007680_oxuk, Bv_008380_ppyd, Bv_008690_fqgm,
Bv_008830_aytx, Bv_009741z296, Bv_010521z313, Bv_011130_noyd, Bv_011140_cxqc, Bv_012230_aiya, Bv_012680_quxm, Bv_012730_snaz, Bv_013221z413, Bv_014041z452, Bv_014210_ycea, Bv_016240_mwki, Bv_016411z592, Bv_016750_foyz, Bv_018080_nurs, Bv_019581z1219, Bv_021071z1462, Bv_021500_dwfi, Bv_023891z2032, Bv_026000_gojn, Bv_026441z2541, Bv_026921z2656, Bv_027030_tmdi, Bv_027271z2729, Bv_027611z2813,
Bv_027811z2854, Bv_029711z3348, Bv_030301z3476, Bv_030311z3493, Bv_030851z3644, Bv_031421z3801, Bv_031531z3824, Bv_031541z3825, Bv_032631z4154, Bv_033581z4502, Bv_033671z4523, Bv_034281z4739, Bv_035121z5021, Bv_036491z5571, Bv_037361z5915, Bv_038170_ojzr, Bv_038251z6334, Bv_040021z7181, Bv_040551z7465, Bv_040910_yxzz, Bv_041210_cdwx, Bv_041321z7868, Bv_041790_kxpg, Bv_042211z8525, Bv_042621z8831,
Bv_043061z9255
